Glycolate biosynthesis in Agrilutibacter terrestris

Class: Organic acid metabolism. Proteins placed by automatic annotation (unreviewed entries).

Sub-pathway: glycolate from 2-phosphoglycolate
Step 1 of 1: phosphoglycolate phosphatase (EC 3.1.3.18). Genes: H8B22_13370 (A0A7H0FWN0)
  2-phosphoglycolate + H2O = glycolate + phosphate [RHEA:14369]
